# RNA processing > pre-mRNA splicing > spliceosome assembly and disassembly > RNA helicase activities

Organism: Trifolium pratense
Source: MapMan bin assignment (PLAZA 5.0)

RNA processing > pre-mRNA splicing > spliceosome assembly and disassembly > RNA helicase activities > RNA helicase (Sub2) (3):
- TPR.G15677
- TPR.G38639
- TPR.G3130

RNA processing > pre-mRNA splicing > spliceosome assembly and disassembly > RNA helicase activities > RNA helicase (Prp5) (2):
TPR.G14104, TPR.G2143

RNA processing > pre-mRNA splicing > spliceosome assembly and disassembly > RNA helicase activities > RNA helicase (Prp28) (1):
- TPR.G5948

RNA processing > pre-mRNA splicing > spliceosome assembly and disassembly > RNA helicase activities > RNA helicase (Brr2) (6):
- TPR.G10336
- TPR.G38666
- TPR.G25887
- TPR.G12162
- TPR.G40249
- TPR.G919

RNA processing > pre-mRNA splicing > spliceosome assembly and disassembly > RNA helicase activities > RNA helicase (Prp2) (2):
- TPR.G12156
- TPR.G39341

RNA processing > pre-mRNA splicing > spliceosome assembly and disassembly > RNA helicase activities > RNA helicase (Prp22) (1):
TPR.G35672

Identifier: 16.2.7.1
Parent bin: RNA processing > pre-mRNA splicing > spliceosome assembly and disassembly
Child terms with annotated genes: RNA processing > pre-mRNA splicing > spliceosome assembly and disassembly > RNA helicase activities > RNA helicase (Sub2) (3); RNA processing > pre-mRNA splicing > spliceosome assembly and disassembly > RNA helicase activities > RNA helicase (Prp5) (2); RNA processing > pre-mRNA splicing > spliceosome assembly and disassembly > RNA helicase activities > RNA helicase (Prp28) (1); RNA processing > pre-mRNA splicing > spliceosome assembly and disassembly > RNA helicase activities > RNA helicase (Brr2) (6); RNA processing > pre-mRNA splicing > spliceosome assembly and disassembly > RNA helicase activities > RNA helicase (Prp2) (2); RNA processing > pre-mRNA splicing > spliceosome assembly and disassembly > RNA helicase activities > RNA helicase (Prp22) (1)
